MapMan bin: Protein homeostasis > ubiquitin-proteasome system > ubiquitin-fold protein deconjugation > ubiquitin deconjugation > UBP deubiquitinase activities > deubiquitinase (UBP22)
Species: Capsicum annuum
Database: MapMan bin assignment (PLAZA 5.0)
Identifier: 19.2.3.1.1.7
Parent bin: Protein homeostasis > ubiquitin-proteasome system > ubiquitin-fold protein deconjugation > ubiquitin deconjugation > UBP deubiquitinase activities

Genes assigned to this bin (2):
- CAN.G1382.5
- CAN.G273.18
